Iron metabolism disorders
Organism: Canis familiaris. WikiPathways WP5172.
This pathway was inferred from Homo sapiens pathway WP5172.gpml (WP5172_r140355) with a 81.0% conversion rate.
Classified as: hemochromatosis type 1; iron metabolism disease; aceruloplasminemia; inherited metabolic disorder; hemochromatosis type 3; hemochromatosis type 2B; atransferrinemia; hemochromatosis type 2A; iron uptake pathway; inborn error of metal metabolism pathway; mitochondrial complex III deficiency; pulmonary hemosiderosis; immunodeficiency 46; hemochromatosis type 5; regulatory pathway; hemochromatosis type 4; neurodegeneration with brain iron accumulation; inborn error of metabolism pathway; altered iron homeostasis pathway; native cell; hypochromic microcytic anemia; GRACILE syndrome; hyperferritinemia-cataract syndrome; iron homeostasis pathway; hemosiderosis; neurodegeneration with brain iron accumulation 3; enterocyte

This pathway was inspired by Figure 40.1 of Chapter 40 (ed. 4) of the book of Blau (ISBN 3642403360 (978-3642403361)).

Intestinal iron is reduced by an cytochrome b reductase 1 (CYBRD1) and transported into intestinal cells by the divalent metal transporter SLC11A2 (or DMT1). Inside cells, iron is stored as ferritin (FT). On the basolateral side, iron leaves the epithelium via a basolateral transporter, SLC40A1 (or IREG1), followed by oxidation through the action of hephaestin (Heph), a membrane-bound ceruloplasmin-like multicopper ferroxidase. Iron-loaded transferrin (Fe2-Tf) binds to the transferrin receptor (TfRC) on the surface of cells. The receptor-transferrin complex, localized in clathrin-coated pits (TTTT), is invaginated and forms endosomes. These specialized endosomes acquire a low internal pH due to the action of a proton pump (not shown). This leads to the dissociation of the iron from transferrin. Iron can be converted into its ferrous form by the metalloreductase STEAP3 and then leave the endosomes via SLC11A2. Apo-transferrin and transferrin receptors recycle to the plasma membrane for reuse. This iron uptake mechanism is found in most cell types, including enterocyte precursor cells. Excess iron can leave at least some cell types via SLC40A1 and can be converted to its ferric form by ceruloplasmin (CP), a non-membrane multicopper ferroxidase. Hereditary hemochromatosis results from mutations in HFE. HFE forms a heterodimer with β2-microglobulin, and some mutations that lead to hemochromatosis interrupt this interaction and thus lead to excess iron accumulation. Defects in a second transferrin receptor, TfR2, have recently been implicated in type 3 hemochromatosis. Hepcidin (HAMP) modulates cellular iron export through ferroportin (SLC40A1) by internalizing it into vesicles when the iron concentration is high. HFE, TfR2 and HJV are Hepcidin regulators which are mutated in hereditary hemochromatosis.

Interactions (the order is not curated; it follows the arrows of the diagram):
1. Fe³⁺ is converted to Fe²⁺ (catalysed by CYBRD1; Rhea 30404)
2. Fe²⁺ leads to Fe²⁺ [intestinal epithelial cell] (catalysed by SLC11A2; linked disease: Anemia, hypochromic microcytic, with iron overload 1; Rhea 29581)
3. Fe²⁺ [intestinal epithelial cell] is converted to Fe³⁺ [intestinal epithelial cell] (catalysed by FTH1 [intestinal epithelial cell]; linked disease: Hemochromatosis type 5; Rhea 11149)
4. Fe²⁺ [intestinal epithelial cell] leads to Fe²⁺ [intestinal epithelial cell]
5. Fe³⁺ [intestinal epithelial cell] is converted to Fe²⁺ [intestinal epithelial cell] (Rhea 11150)
6. Fe²⁺ [intestinal epithelial cell] leads to Fe²⁺ (catalysed by SLC40A1 [intestinal epithelial cell]; linked disease: Hemochromatosis type 4; Rhea 28487)
7. Fe²⁺ is converted to Fe³⁺ (catalysed by HEPH [intestinal epithelial cell]; Rhea 11149)
8. FTL (LOC484507) [intestinal epithelial cell] leads to Hyperferritinemia -cataract syndrome (dashed line)
9. FTL (LOC484507) [intestinal epithelial cell] leads to L-ferritin deficiency (dashed line)
10. FTL (LOC484507) [intestinal epithelial cell] leads to Neurodegeneration with brain iron accumulation 3 (dashed line)
11. SLC40A1 [intestinal epithelial cell] leads to SLC40A1 [vesicle] (catalysed by HAMP; linked disease: Hereditary hemochromatosis (type 2b))
12. TF binds TF:2xFe³⁺ complex (bound by Fe³⁺; linked disease: Atransferrinemia; Reactome R-HSA-917888.2)
13. TF:2xFe³⁺ complex binds TF:TFRC:2xFe³⁺ complex (bound by TFRC; Reactome R-HSA-917987.1)
14. TF:TFRC:2xFe³⁺ complex leads to TF:2xFe³⁺ complex (linked disease: Immunodeficiency 46; Reactome R-HSA-917807.2)
15. TF:2xFe³⁺ complex modifies TF:TFRC complex (catalysed by Low pH [endosome]; this step modifies Fe³⁺ [endosome]; this step modifies Fe³⁺ [endosome]; Reactome R-HSA-917835.1)
16. TF:TFRC complex modifies TFRC (this step modifies TF)
17. HAMP needs HFE (linked disease: Hereditary hemochromatosis (type 1))
18. HAMP needs TFR2 (linked disease: Hereditary hemochromatosis (type 3))
19. HAMP needs HJV [most cell types, including enterocyte precursor cells] (linked disease: Hereditary hemochromatosis (type 2a))
20. ? leads to Neonatal hemochromatosis (dashed line)
21. Fe³⁺ [endosome] is converted to Fe²⁺ [endosome] (catalysed by STEAP3 [endosome]; linked disease: Anemia, hypochromic microcytic, with iron overload 2; Reactome R-HSA-917811.1)
22. Fe²⁺ [endosome] leads to Fe²⁺ [most cell types, including enterocyte precursor cells] (catalysed by SLC11A2 [endosome])
23. Fe²⁺ [most cell types, including enterocyte precursor cells] leads to Fe²⁺ (catalysed by SLC40A1 [most cell types, including enterocyte precursor cells]; Rhea 28487)
24. Fe²⁺ is converted to Fe³⁺ (catalysed by CP; linked disease: Hereditary hypoceruloplasminemia, Cerebellar ataxia, Systemic hemosiderosis, due to aceruloplasminemia; Rhea 11149)
25. ? leads to Pulmonary hemosiderosis (dashed line)
26. BCS1L leads to GRACILE syndrome (dashed line)
27. BCS1L leads to [Mitochondrial complex III assembly]
28. UQCRFS1 leads to [Mitochondrial complex III assembly]
29. UQCRFS1 leads to Mitochondrial complex III deficiency, nuclear type 10 (dashed line)
30. (R)-pantothenate is converted to (R)-4'- phosphopantothenate + Neurodegeneration with brain iron accumulation 1 (catalysed by PANK2; Rhea 16374; Phosphorylation; PMID 22221393)
31. (R)-4'- phosphopantothenate leads to [Neurodegeneration with brain iron accumulation (NBIA)]

Also drawn, without a connecting line: TFRC [endosome]

Genes and proteins (17): STEAP3, TFR2, CP, LOC484507, HJV, HAMP, HFE, SLC11A2, TF, TFRC, SLC40A1, HEPH, CYBRD1, FTH1, BCS1L, PANK2, UQCRFS1

Metabolites: Fe³⁺ (ChEBI 29034), Fe²⁺ (ChEBI 29033), (R)-4'- phosphopantothenate (ChEBI 10986), (R)-pantothenate (ChEBI 29032)

Linked pathways: Mitochondrial complex III assembly; Neurodegeneration with brain iron accumulation (NBIA)
Diagram labels: Legend; Disease; Pathway; Metabolite; Intestine; Complex; Gene; Transferrin bound to 2 ferrous cation (Fe²⁺); Iron transport; Apical side; Storage; Vesicle; Transferrin bound to 2 ferric cation (Fe³⁺); Intestinal epithelial cell; Conversion; Blood; Necessary stimulation; Internalization of membrane-bound receptor; Basal side; Catalysis; Connection to disease; Translocation; Dissociation; Iron metabolism disorders outside of this pathway:; Associated with hepatic iron accumulation due to liver fibrosis; Endosome; Most cell types, including enterocyte precursor cells; Associated with hemosiderin accumulation in macrophages due to repeated bleeding in alveoli; Mutation results in deficiency of mitochondrial complex III important in the respiratory chain; Reduces CoA and 4′-phosphopantetheine levels
Notes on components:
- FTL (LOC484507): Ferritin light chain
- SLC11A2: This is called "DMT1" in the book but it is actually SLC11A2 (ENSG00000110911, coding for P49281) as mentioned in the article.
- TFRC: This is named "transferrin receptor (TfR)" in the book or TFR1 but the gene name for this protein is TFRC (ENSG00000072274, P02786).
- SLC40A1: This is called IREG1 the book but it is actually called SLC40A1 (Q9NP59) as mentioned in the article. It is also called FPN1 (ferroportin 1).
- CYBRD1: This is mentioned in the book as "an unknown ferric reductase (FR) but it is actually cytochrome b reductase 1 (CYBRD1, ENSG00000071967) as mentioned in the articles linked here.
- SLC11A2: This is called DMT1 (or NRAMP2) in the book but the correct name is SLC11A2 (ENSG00000110911).
Literature for components:
- STEAP3: PMID 28303071
- TFR2: PMID 19907144
- CP: PMID 29737252
- HJV: PMID 19907144
- HAMP: PMID 19907144
- HFE: PMID 26456104
- SLC11A2: PMID 15849611
- TFRC: PMID 26642240
- SLC40A1: PMID 28303071
- CYBRD1: PMID 17729393, 28303071
- SLC11A2: PMID 28303071
References:
- Barton JC et al. (2015) HFE gene: Structure, function, mutations, and associated iron abnormalities. Gene. PMID 26456104
- Leoni V et al. (2012) Metabolic consequences of mitochondrial coenzyme A deficiency in patients with PANK2 mutations. Mol Genet Metab. PMID 22221393
- Kilian LaFreniere et al. (2021) Idiopathic Pulmonary Hemosiderosis https://pubmed.ncbi.nlm.nih.gov/32644388/. PMID 32644388
- Sharp P et al. (2007) Molecular mechanisms involved in intestinal iron absorption. World J Gastroenterol. PMID 17729393
- Gunshin H et al. (2005) Slc11a2 is required for intestinal iron absorption and erythropoiesis but dispensable in placenta and liver. J Clin Invest. PMID 15849611
- Wallace DF (2016) The Regulation of Iron Absorption and Homeostasis. Clin Biochem Rev. PMID 28303071
- Jabara HH et al. (2016) A missense mutation in TFRC, encoding transferrin receptor 1, causes combined immunodeficiency. Nat Genet. PMID 26642240
- Jose Irimia-Dominguez et al. (2020) Cryo-EM structures and functional characterization of homo- and heteropolymers of human ferritin variants https://pubmed.ncbi.nlm.nih.gov/33244127/. PMID 33244127
- Nemeth E et al. (2009) The role of hepcidin in iron metabolism. Acta Haematol. PMID 19907144
- Gusic M et al. (2020) Bi-Allelic UQCRFS1 Variants Are Associated with Mitochondrial Complex III Deficiency, Cardiomyopathy, and Alopecia Totalis. Am J Hum Genet. PMID 31883641
- Blau N et al. (2014) Physician's Guide to the Diagnosis, Treatment, and Follow-Up of Inherited Metabolic Diseases, Chapter 40 ISBN 978-3-642-40337-8.
- Mónica Álvarez-Córdoba et al. (2021) Down regulation of the expression of mitochondrial phosphopantetheinyl-proteins in pantothenate kinase-associated neurodegeneration: pathophysiological consequences and therapeutic perspectives https://pubmed.ncbi.nlm.nih.gov/33952316/. PMID 33952316
- Kourosh Honarmand Ebrahimi et al. (2012) The catalytic center of ferritin regulates iron storage via Fe(II)-Fe(III) displacement https://pubmed.ncbi.nlm.nih.gov/23001032/. PMID 23001032
- Wang B et al. (2019) Does Ceruloplasmin Defend Against Neurodegenerative Diseases? Curr Neuropharmacol. PMID 29737252